Tetrahydrofolate biosynthesis in Fusarium oligoseptatum

Class: Cofactor biosynthesis. Proteins placed by automatic annotation (unreviewed entries).

Sub-pathway: 4-aminobenzoate from chorismate
Step 1 of 2: aminodeoxychorismate synthase (EC 2.6.1.85). Genes: CEP52_000770 (A0A428UM08)
  chorismate + L-glutamine = 4-amino-4-deoxychorismate + L-glutamate [RHEA:11672]

Not placed at a step:
Other members. Genes: CEP52_012247 (A0A428SZ45), CEP52_001811 (A0A428UHG7)
